Organism: Secale cereale

Inferred computationally, by protein orthology, from the curated rice pathway; names of forms and residue numbers follow that pathway's proteins.

Steps in order:

1. Glutamate--cysteine ligase
Equation: L-Cys + L-Glu + ATP → gGluCys + Pi + ADP
Takes place in: cytosol
Enzyme or catalyst: SECCE1Rv1G0010880, glutamate-cysteine ligase activity (EC 6.3.2.2)
Where:
  L-Cys = L-cysteine zwitterion
  L-Glu = L-glutamate(1-)
  gGluCys = L-gamma-glutamyl-L-cysteinate(1-)
Follows, from another pathway: 5-oxoprolinase (ATP-hydrolysing)
Next: step 2

2. glutathione synthetase
Equation: gGluCys + ATP + Gly → GSH + Pi + ADP
Takes place in: cytosol
Enzyme or catalyst: Glutathione synthase., glutathione synthase activity (EC 6.3.2.3)
Where:
  Gly = glycine zwitterion
  GSH = glutathionate(1-)
  Glutathione synthase. = any of SECCE6Rv1G0385050, SECCE7Rv1G0510070

Members (3): SECCE1Rv1G0010880, SECCE6Rv1G0385050, SECCE7Rv1G0510070

These steps make up the pathway: Glutathione biosynthesis
Plant Reactome R-SCR-1119483

Parent pathway: Cofactor biosyntheses